Ubiquinone and other terpenoid-quinone biosynthesis - Frankia alni
KEGG pathway fal00130
Organism: Frankia alni (Prokaryotes > Bacteria > Actinomycetota > Frankia)
Derived from the reference map by orthology, which does not show that the pathway is active here.
Class: Metabolism > Metabolism of cofactors and vitamins

Ubiquinone (UQ), also called coenzyme Q, and plastoquinone (PQ) are electron carriers in oxidative phosphorylation and photosynthesis, respectively. The quinoid nucleus of ubiquinone is derived from the shikimate pathway; 4-hydroxybenzoate is directly formed from chorismate in bacteria, while it can be formed from either chorismate or tyrosine in yeast. The following biosynthesis of terpenoid moiety involves reactions of prenylation, decarboxylation, and three hydroxylations alternating with three methylations. The order of these reactions are somewhat different between bacteria and yeast. Phylloquinone (vitamin K1), menaquinone (vitamin K2), and tocopherol (vitamin E) are fat-soluble vitamins. Phylloquinone is a compound present in all photosynthetic plants serving as a cofactor for photosystem I-mediated electron transport. Menaquinone is an obligatory component of the electron-transfer pathway in bacteria.

## Menaquinone biosynthesis, futalosine pathway (module M00930, complete in this genome)
Step 1: Chorismate => 3-[(1-Carboxyvinyl)oxy]benzoate. Chorismate <=> 3-[(1-Carboxyvinyl)oxy]benzoate + H2O (R10666, EC 4.2.1.151). Catalysed by chorismate dehydratase: FRAAL1013.
Step 2: 3-[(1-Carboxyvinyl)oxy]benzoate => 6-Amino-6-deoxyfutalosine. S-Adenosyl-L-methionine + 3-[(1-Carboxyvinyl)oxy]benzoate + H2O <=> 6-Amino-6-deoxyfutalosine + L-Methionine + HCO3- (R10667, EC 2.5.1.120). Catalysed by aminodeoxyfutalosine synthase: FRAAL1010.
Step 3: 6-Amino-6-deoxyfutalosine => Futalosine. 6-Amino-6-deoxyfutalosine + H2O <=> Futalosine + Ammonia (R10695, EC 3.5.4.40). Catalysed by aminodeoxyfutalosine deaminase: FRAAL1027.
Step 4: Futalosine => Dehypoxanthine futalosine. Futalosine + H2O <=> Dehypoxanthine futalosine + Hypoxanthine (R08587, EC 3.2.2.26). Catalysed by futalosine hydrolase: conserved hypothetical protein (FRAAL6734).
Step 5: Dehypoxanthine futalosine => Cyclic dehypoxanthine futalosine. Dehypoxanthine futalosine + S-Adenosyl-L-methionine <=> Cyclic dehypoxanthine futalosine + 5'-Deoxyadenosine + L-Methionine (R08588, EC 1.21.98.1). Catalysed by cyclic dehypoxanthinyl futalosine synthase: conserved hypothetical protein (FRAAL1025).
Step 6: Cyclic dehypoxanthine futalosine => 1,4-Dihydroxy-6-naphthoate. Cyclic dehypoxanthine futalosine <=> 1,4-Dihydroxy-6-naphthoate + Glycerone (R08589, EC 4.1.99.29). Catalysed by 5,8-dihydroxy-2-naphthoate synthase: FRAAL6735.

## Ubiquinone biosynthesis, prokaryotes, chorismate (+ polyprenyl-PP) => ubiquinol (module M00117, partly present)
Step 1: Chorismate <=> 4-Hydroxybenzoate. Reaction R01302. No gene is listed for this step.
Step 2: 4-Hydroxybenzoate + all-trans-Polyprenyl diphosphate => 4-Hydroxy-3-polyprenylbenzoate. all-trans-Polyprenyl diphosphate + 4-Hydroxybenzoate <=> 4-Hydroxy-3-polyprenylbenzoate + Diphosphate (R05000, EC 2.5.1.39). Catalysed by 4-hydroxybenzoate polyprenyltransferase: ubiA (FRAAL1007).
Step 3: 4-Hydroxy-3-polyprenylbenzoate => 2-Polyprenylphenol. 2-Polyprenylphenol + CO2 <=> 4-Hydroxy-3-polyprenylbenzoate (R04985, EC 4.1.1.98). Catalysed by 4-hydroxy-3-polyprenylbenzoate decarboxylase: ubiD (FRAAL1006); flavin prenyltransferase: FRAAL1008.
Step 4: 2-Polyprenylphenol => 2-Polyprenyl-6-hydroxyphenol. Reaction R08768. No gene is listed for this step.
Step 5: 2-Polyprenyl-6-hydroxyphenol => 2-Polyprenyl-6-methoxyphenol. 2-Polyprenyl-6-hydroxyphenol + S-Adenosyl-L-methionine <=> 2-Polyprenyl-6-methoxyphenol + S-Adenosyl-L-homocysteine (R08769, EC 2.1.1.222). Catalysed by 2-polyprenyl-6-hydroxyphenyl methylase / 3-demethylubiquinone-9 3-methyltransferase: FRAAL6458.
Step 6: 2-Polyprenyl-6-methoxyphenol => 2-Methoxy-6-all-trans-polyprenyl-1,4-benzoquinol. Reaction R12658. No gene is listed for this step.
Step 7: 2-Methoxy-6-all-trans-polyprenyl-1,4-benzoquinol => 5-Methoxy-2-methyl-3-(all-trans-polyprenyl)benzene-1,4-diol. S-Adenosyl-L-methionine + 2-Methoxy-6-all-trans-polyprenyl-1,4-benzoquinol <=> S-Adenosyl-L-homocysteine + 5-Methoxy-2-methyl-3-(all-trans-polyprenyl)benzene-1,4-diol (R09737, EC 2.1.1.201). Catalysed by demethylmenaquinone methyltransferase / 2-methoxy-6-polyprenyl-1,4-benzoquinol methylase: ubiE (FRAAL1028).
Step 8: 5-Methoxy-2-methyl-3-(all-trans-polyprenyl)benzene-1,4-diol => 3-Demethylubiquinol. Reaction R12067. No gene is listed for this step.
Step 9: 3-Demethylubiquinol => Ubiquinol. S-Adenosyl-L-methionine + 3-Demethylubiquinol <=> S-Adenosyl-L-homocysteine + Ubiquinol (R12657, EC 2.1.1.64). Catalysed by 2-polyprenyl-6-hydroxyphenyl methylase / 3-demethylubiquinone-9 3-methyltransferase: FRAAL6458.

## Further reactions
Demethylmenaquinol => Menaquinol. Demethylmenaquinol + S-Adenosyl-L-methionine <=> Menaquinol + S-Adenosyl-L-homocysteine (R09736, EC 2.1.1.163). Catalysed by demethylmenaquinone methyltransferase / 2-methoxy-6-polyprenyl-1,4-benzoquinol methylase: ubiE.
Phylloquinone => Phylloquinol. Phylloquinone + NADH + H+ <=> Phylloquinol + NAD+ (R03816, EC 1.6.5.2). Catalysed by NAD(P)H dehydrogenase (quinone): FRAAL6868; NAD(P)H dehydrogenase (quinone): FRAAL6795.
Menaquinone => Menaquinol. Menaquinone + H+ + NADH <=> Menaquinol + NAD+ (R02964, EC 1.6.5.2). Catalysed by NAD(P)H dehydrogenase (quinone): FRAAL6868; NAD(P)H dehydrogenase (quinone): FRAAL6795.
2-Polyprenyl-6-methoxy-1,4-benzoquinone + S-Adenosyl-L-methionine <=> 2-Polyprenyl-3-methyl-6-methoxy-1,4-benzoquinone + S-Adenosyl-L-homocysteine (R08774). Catalysed by demethylmenaquinone methyltransferase / 2-methoxy-6-polyprenyl-1,4-benzoquinol methylase: ubiE.

## Compounds on the reference map, across all species
L-Tyrosine; 4-Hydroxybenzoate; p-Coumaroyl-CoA; Chorismate; Geranyl diphosphate; Geranylgeranyl diphosphate; Ubiquinone; trans-Cinnamate; Homogentisate; 4-Coumarate; Menaquinone; Isochorismate; 3-(4-Hydroxyphenyl)pyruvate; all-trans-Hexaprenyl diphosphate; Ubiquinone-9; Phylloquinone; alpha-Tocopherol; gamma-Tocopherol; 2-Succinylbenzoate; 4-Hydroxybenzoyl-CoA; 2-Succinylbenzoyl-CoA; Phylloquinol; 1,4-Dihydroxy-2-naphthoate; 3-(4-Hydroxyphenyl)lactate; 3-Nonaprenyl-4-hydroxybenzoate; 4-(beta-D-Glucosyloxy)benzoate; all-trans-Nonaprenyl diphosphate; all-trans-Octaprenyl diphosphate; 3-Hexaprenyl-4,5-dihydroxybenzoate; 3-Hexaprenyl-4-hydroxy-5-methoxybenzoate; Phytyl diphosphate; 2-Hexaprenyl-6-methoxyphenol; 2-Hexaprenyl-6-methoxy-1,4-benzoquinone; 2-Hexaprenyl-3-methyl-6-methoxy-1,4-benzoquinone; 2-Hexaprenyl-3-methyl-5-hydroxy-6-methoxy-1,4-benzoquinone; 2-Polyprenylphenol; 3-Octaprenyl-4-hydroxybenzoate; 2-Octaprenylphenol; 2-Octaprenyl-6-hydroxyphenol; 2-Octaprenyl-6-methoxyphenol; 2-Octaprenyl-6-methoxy-1,4-benzoquinone; 2-Octaprenyl-3-methyl-6-methoxy-1,4-benzoquinone; 2-Octaprenyl-3-methyl-5-hydroxy-6-methoxy-1,4-benzoquinone; (1R,6R)-6-Hydroxy-2-succinylcyclohexa-2,4-diene-1-carboxylate; 2-Demethylmenaquinone; Menaquinol; all-trans-Polyprenyl diphosphate; 4-Hydroxy-3-polyprenylbenzoate; Vitamin K1 epoxide; Spirodilactone; Geranylhydroquinone; 2-Phytyl-1,4-naphthoquinone; 3-Hexaprenyl-4-hydroxybenzoate; delta-Tocopherol; beta-Tocopherol; alpha-Tocotrienol; beta-Tocotrienol; gamma-Tocotrienol; delta-Tocotrienol; 1,4-Dihydroxy-2-naphthoyl-CoA; 2-Methyl-6-phytylquinol; 2,3-Dimethyl-5-phytylquinol; 2-Succinyl-5-enolpyruvyl-6-hydroxy-3-cyclohexene-1-carboxylate; Plastoquinol-9; Futalosine; Dehypoxanthine futalosine; Cyclic dehypoxanthine futalosine; 1,4-Dihydroxy-6-naphthoate; Shikonin; all-trans-Decaprenyl diphosphate; 2-Polyprenyl-6-hydroxyphenol; 2-Polyprenyl-6-methoxyphenol; 3,4-Dihydroxy-5-polyprenylbenzoate; 3-Methoxy-4-hydroxy-5-polyprenylbenzoate; 2-Polyprenyl-6-methoxy-1,4-benzoquinone; 2-Polyprenyl-3-methyl-6-methoxy-1,4-benzoquinone; 2-Polyprenyl-3-methyl-5-hydroxy-6-methoxy-1,4-benzoquinone; Ubiquinone-6; Ubiquinone-8; 2-Methyl-6-solanyl-1,4-benzoquinol; Geranyl-hydroxybenzoate; 3''-Hydroxy-geranylhydroquinone; Deoxyshikonin; Dihydroechinofuran; Dihydroshikonofuran; 2,3-Epoxymenaquinone; 6-Geranylgeranyl-2-methylbenzene-1,4-diol; 6-Geranylgeranyl-2,3-dimethylbenzene-1,4-diol; 3-[(1-Carboxyvinyl)oxy]benzoate; 6-Amino-6-deoxyfutalosine

## Modules complete in this genome
Menaquinone biosynthesis, futalosine pathway (M00930)
